One subsystem of Path2Models BMID000000141515, a genome-scale metabolic model of Vulcanisaeta distributa (strain DSM 14429 / JCM 11212 / NBRC 100878 / IC-017): 1 reaction and 4 genes.
The model assigns no subsystems; reactions are grouped by the KEGG pathway of their KEGG reaction, so a group may be only a fragment of its pathway. Arrows are two-way because the pipeline did not curate directions.

1. (S)-3-hydroxyacyl-CoA:NAD+ oxidoreductase, EC 1.1.1.157, 1.1.1.35
   H(+) + NADH(2-) + 3-oxoadipyl-CoA(5-) <-> 3-hydroxyadipyl-CoA + NAD(+)  (intracellular)
   Genes: VDIS_RS06275 or MetaCyc_GHT7_263_MONOMER or MetaCyc_GHT7_1301_MONOMER or MetaCyc_GHT7_1960_MONOMER

Genes: VDIS_RS06275, MetaCyc_GHT7_263_MONOMER, MetaCyc_GHT7_1301_MONOMER, MetaCyc_GHT7_1960_MONOMER

Subsystem: Caprolactam degradation